Solute transport > primary active transport > V-type ATPase complex > peripheral V1 subcomplex > subunit D
Arabidopsis thaliana, MapMan bin assignment (PLAZA 5.0)

Identifier: 24.1.1.2.4
Parent bin: Solute transport > primary active transport > V-type ATPase complex > peripheral V1 subcomplex

Genes assigned to this bin (1):
- AT3G58730 (vacuolar ATP synthase subunit D (VATD) / V-ATPase D subunit / vacuolar proton pump D subunit (VATPD))
